L-arginine biosynthesis in Campylobacter novaezeelandiae

Class: Amino-acid biosynthesis. Proteins placed by automatic annotation (unreviewed entries).

Sub-pathway: carbamoyl phosphate from bicarbonate
Step 1 of 1: carbamoyl-phosphate synthase (glutamine-hydrolyzing) (EC 6.3.5.5). Genes: carA (DU473_02430, A0A4Q9JWT5)
  hydrogencarbonate + L-glutamine + 2 ATP + H2O = carbamoyl phosphate + L-glutamate + 2 ADP + phosphate + 2 H(+) [RHEA:18633]
  L-glutamine + H2O = L-glutamate + NH4(+) [RHEA:15889]
Step 1 of 1: carbamoyl-phosphate synthase (glutamine-hydrolyzing) (EC 6.3.5.5); carbamoyl-phosphate synthase (ammonia) (EC 6.3.4.16). Genes: carB (DU473_05455, A0A4Q9JU99)
  hydrogencarbonate + L-glutamine + 2 ATP + H2O = carbamoyl phosphate + L-glutamate + 2 ADP + phosphate + 2 H(+) [RHEA:18633]
  hydrogencarbonate + NH4(+) + 2 ATP = carbamoyl phosphate + 2 ADP + phosphate + 2 H(+) [RHEA:18029]
